# Aflatoxin biosynthesis - Pseudorca crassidens (false killer whale)
KEGG pathway pcrs00254
Organism: Pseudorca crassidens (false killer whale)
Projected from a reference pathway through KEGG orthologs, so not all of it need apply to this organism.
Only part of this genome's gene assignments is listed here.
Class: Metabolism > Biosynthesis of other secondary metabolites

Reactions:
  Acetyl-CoA => Malonyl-CoA. ATP + Acetyl-CoA + HCO3- <=> ADP + Orthophosphate + Malonyl-CoA (R00742, EC 6.4.1.2). Catalysed by acetyl-CoA carboxylase / biotin carboxylase 2: ACACB (137203748).
